Tyrosine metabolism - Lactobacillus paragasseri
KEGG pathway lpw00350
Organism: Lactobacillus paragasseri (Prokaryotes > Bacteria > Bacilli > Lactobacillus)
Projected from a reference pathway through KEGG orthologs, so not all of it need apply to this organism.
Class: Metabolism > Amino acid metabolism

[Reactions]
  Succinate semialdehyde => Succinate. Succinate semialdehyde + NAD+ + H2O <=> Succinate + NADH + H+ (R00713, EC 1.2.1.16). Catalysed by succinate-semialdehyde dehydrogenase / glutarate-semialdehyde dehydrogenase: gabD (LpgJCM5343_15500).
  Succinate semialdehyde => Succinate. Succinate semialdehyde + NADP+ + H2O <=> Succinate + NADPH + H+ (R00714, EC 1.2.1.16, 1.2.1.79). Catalysed by succinate-semialdehyde dehydrogenase / glutarate-semialdehyde dehydrogenase: gabD.
  3,4-Dihydroxyphenylethyleneglycol <=> 3,4-Dihydroxymandelaldehyde. 3,4-Dihydroxyphenylethyleneglycol + NAD+ <=> 3,4-Dihydroxymandelaldehyde + NADH + H+ (R04880, EC 1.1.1.1). Catalysed by acetaldehyde dehydrogenase / alcohol dehydrogenase: adhE (LpgJCM5343_15380).
